Siroheme biosynthesis in Shewanella piezotolerans WP3

Class: Porphyrin-containing compound metabolism. Proteins placed by automatic annotation (unreviewed entries).

Sub-pathway: sirohydrochlorin from precorrin-2
Step 1 of 1: precorrin-2 dehydrogenase (EC 1.3.1.76). Genes: swp_1684 (B8CLD2)
  precorrin-2 + NAD(+) = sirohydrochlorin + NADH + 2 H(+) [RHEA:15613]

Not placed at a step:
Other members. Genes: swp_2921 (B8CQX5), swp_4059 (B8CSV1)
